A KEGG organism pathway
Organism: Bifidobacterium fermentum (Prokaryotes > Bacteria > Actinomycetota > Bifidobacterium)
Genes are placed on KEGG's reference pathway by orthology. The organism may not use every step.

Reaction sequence 1 (genes listed for only part of it):
(1) D-Fructose 6-phosphate <=> D-Mannose 6-phosphate. D-Mannose 6-phosphate <=> D-Fructose 6-phosphate (R00772, EC 5.3.1.8). Catalysed by mannose-6-phosphate isomerase: manA (QN062_08505).
(2) D-Mannose 6-phosphate <=> D-Mannose 1-phosphate. Reaction R01818. No gene is listed for this step.
(3) D-Mannose 1-phosphate => GDP-mannose. GTP + D-Mannose 1-phosphate <=> Diphosphate + GDP-mannose (R00885, EC 2.7.7.13). Catalysed by mannose-1-phosphate guanylyltransferase: QN062_08050.

Further reactions:
  D-Fructose => D-Fructose 6-phosphate. ATP + D-Fructose <=> ADP + D-Fructose 6-phosphate (R00760, EC 2.7.1.4). Catalysed by fructokinase: QN062_00880.
  D-Fructose 1,6-bisphosphate <=> D-Glyceraldehyde 3-phosphate. D-Fructose 1,6-bisphosphate <=> Glycerone phosphate + D-Glyceraldehyde 3-phosphate (R01068, EC 4.1.2.13). Catalysed by fructose-bisphosphate aldolase, class II: fbaA (QN062_07050).
  D-Glyceraldehyde 3-phosphate <=> Glycerone phosphate (R01015, EC 5.3.1.1). Catalysed by triosephosphate isomerase (TIM): tpiA (QN062_00500).
  D-Fructose 1-phosphate <=> Glycerone phosphate + D-Glyceraldehyde (R02568, EC 4.1.2.13). Catalysed by fructose-bisphosphate aldolase, class II: fbaA.
  D-Fructose => D-Fructose 1-phosphate. Protein N(pi)-phospho-L-histidine + D-Fructose <=> Protein histidine + D-Fructose 1-phosphate (R03232, EC 2.7.1.202). Catalysed by fructose PTS system EIIA component: QN062_09025; fructose PTS system EIIB component: QN062_09030; fructose PTS system EIIBC or EIIC component: QN062_09035.
  Fructan => D-Fructose. Fructan(n+1) + H2O <=> D-Fructose + Fructan(n) (R00879, EC 3.2.1.80). Catalysed by fructan beta-fructosidase: QN062_08655.
  alpha-D-Glucose <=> D-Fructose (R00878, EC 5.3.1.5). Catalysed by xylose isomerase: xylA (QN062_07380).
  D-Allulose 6-phosphate <=> D-Fructose 6-phosphate (R09031, EC 5.1.3.-). Catalysed by D-allulose-6-phosphate 3-epimerase: alsE (QN062_09040).
  alpha-L-Fucopyranose <=> beta-L-Fucopyranose (R10764, EC 5.1.3.29). Catalysed by L-fucose mutarotase: QN062_06185.

The pathway described above: Fructose and mannose metabolism - Bifidobacterium fermentum
KEGG pathway bfk00051
Class: Metabolism > Carbohydrate metabolism
